Organism: Micromonospora echinofusca. Proteins placed by automatic annotation (unreviewed entries).

Member: purine-nucleoside phosphorylase (EC 2.4.2.1). Genes: GA0070610_4573 (A0A1C5GF83)
  a purine D-ribonucleoside + phosphate = a purine nucleobase + alpha-D-ribose 1-phosphate [RHEA:19805]

Pathway: purine nucleoside salvage (purine metabolism) in Micromonospora echinofusca.
